Organism: Ligilactobacillus equi DPC 6820. Proteins placed by automatic annotation (unreviewed entries).

Sub-pathway: 4-methyl-5-(2-phosphoethyl)-thiazole from 5-(2-hydroxyethyl)-4-methylthiazole
Step 1 of 1: hydroxyethylthiazole kinase (EC 2.7.1.50). Genes: thiM (LEQ_2547, V7I002)
  5-(2-hydroxyethyl)-4-methylthiazole + ATP = 4-methyl-5-(2-phosphooxyethyl)-thiazole + ADP + H(+) [RHEA:24212]

Sub-pathway: thiamine phosphate from 4-amino-2-methyl-5-diphosphomethylpyrimidine and 4-methyl-5-(2-phosphoethyl)-thiazole
Step 1 of 1: thiamine phosphate synthase (EC 2.5.1.3); hydroxymethylpyrimidine kinase (EC 2.7.1.49); phosphooxymethylpyrimidine kinase (EC 2.7.4.7). Genes: thiE (LEQ_2548, V7HX20)
  2-[(2R,5Z)-2-carboxy-4-methylthiazol-5(2H)-ylidene]ethyl phosphate + 4-amino-2-methyl-5-(diphosphooxymethyl)pyrimidine + 2 H(+) = thiamine phosphate + CO2 + diphosphate [RHEA:47844]
  4-methyl-5-(2-phosphooxyethyl)-thiazole + 4-amino-2-methyl-5-(diphosphooxymethyl)pyrimidine + H(+) = thiamine phosphate + diphosphate [RHEA:22328]
  2-(2-carboxy-4-methylthiazol-5-yl)ethyl phosphate + 4-amino-2-methyl-5-(diphosphooxymethyl)pyrimidine + 2 H(+) = thiamine phosphate + CO2 + diphosphate [RHEA:47848]
  4-amino-5-hydroxymethyl-2-methylpyrimidine + ATP = 4-amino-2-methyl-5-(phosphooxymethyl)pyrimidine + ADP + H(+) [RHEA:23096]
  4-amino-2-methyl-5-(phosphooxymethyl)pyrimidine + ATP = 4-amino-2-methyl-5-(diphosphooxymethyl)pyrimidine + ADP [RHEA:19893]

Not placed at a step:
Member: tRNA uracil 4-sulfurtransferase (EC 2.8.1.4). Genes: thiI (LEQ_1314, V7I0T4)
  [ThiI sulfur-carrier protein]-S-sulfanyl-L-cysteine + a uridine in tRNA + 2 reduced [2Fe-2S]-[ferredoxin] + ATP + H(+) = [ThiI sulfur-carrier protein]-L-cysteine + a 4-thiouridine in tRNA + 2 oxidized [2Fe-2S]-[ferredoxin] + AMP + diphosphate [RHEA:24176]
  [ThiS sulfur-carrier protein]-C-terminal Gly-Gly-AMP + S-sulfanyl-L-cysteinyl-[cysteine desulfurase] + AH2 = [ThiS sulfur-carrier protein]-C-terminal-Gly-aminoethanethioate + L-cysteinyl-[cysteine desulfurase] + A + AMP + 2 H(+) [RHEA:43340]

Pathway: thiamine diphosphate biosynthesis (cofactor biosynthesis) in Ligilactobacillus equi DPC 6820.
